One subsystem of EMBL GEMs Haliea salexigens DSM 19537, a genome-scale metabolic model of Haliea salexigens DSM 19537: 12 reactions and 18 genes.
The model file names no subsystems; reactions are grouped by the subsystem or pathway that their identifiers have in BiGG, VMH, KEGG or MetaCyc, so a group may be only a fragment of its pathway.

1. Aspartate-semialdehyde dehydrogenase, EC 1.2.1.11
   L-Aspartate 4-semialdehyde + NADP+ + Phosphate ⇌ 4-Phospho-L-aspartate + H+ + NADPH  (cytosol)
   Genes: G533_RS0107240 [WP_027949375_1]

2. Aspartate kinase, EC 2.7.2.4
   L-Aspartate + ATP ⇌ 4-Phospho-L-aspartate + ADP  (cytosol)
   Genes: G533_RS0101815 [WP_027948484_1] or G533_RS0103800 [WP_027948820_1] or WP_084638947.1

3. L-allo-threonine dehydrogenase, EC 1.1.1.381
   L-Allo-threonine + NADP+ ⇌ L-2-Amino-3-oxobutanoate + H+ + NADPH  (cytosol)
   Genes: G533_RS0106230 [WP_027949219_1] or G533_RS22000 [WP_051230332_1]

4. Dihydrodipicolinate synthase
   L-Aspartate 4-semialdehyde + Pyruvate → 2,3-Dihydrodipicolinate + H+ + 2 H2O  (cytosol)
   Genes: dapA [WP_027948619_1]

5. Dihydrodipicolinate reductase (NADPH), EC 1.3.1.26
   2,3-Dihydrodipicolinate + H+ + NADPH → NADP+ + 2,3,4,5-Tetrahydrodipicolinate  (cytosol)
   Genes: dapB [WP_027949605_1]

6. Tetrahydrodipicolinate succinylase, EC 2.3.1.117
   H2O + Succinyl-CoA + 2,3,4,5-Tetrahydrodipicolinate → CoA + N-Succinyl-2-L-amino-6-oxoheptanedioate  (cytosol)
   Genes: dapD [WP_027948610_1]

7. Succinyldiaminopimelate transaminase, EC 2.6.1.17
   2-Oxoglutarate + N-Succinyl-LL-2,6-diaminoheptanedioate ⇌ L-Glutamate + N-Succinyl-2-L-amino-6-oxoheptanedioate  (cytosol)
   Genes: dapC [WP_027948607_1]

8. Succinyl-diaminopimelate desuccinylase, EC 3.5.1.18
   H2O + N-Succinyl-LL-2,6-diaminoheptanedioate → LL-2,6-Diaminoheptanedioate + Succinate  (cytosol)
   Genes: dapE [WP_027948611_1] or G533_RS0113110 [WP_035528124_1] or G533_RS0111515 [WP_084638960_1]

9. Diaminopimelate epimerase, EC 5.1.1.7
   LL-2,6-Diaminoheptanedioate ⇌ Meso-2,6-Diaminoheptanedioate  (cytosol)
   Genes: dapF [WP_027949748_1]

10. Diaminopimelate decarboxylase, EC 4.1.1.20
   Meso-2,6-Diaminoheptanedioate + H+ → CO2 + L-Lysine  (cytosol)
   Genes: lysA [WP_027949749_1] or G533_RS0111855 [WP_051230257_1]

11. Lysine decarboxylase, EC 4.1.1.18
   H+ + L-Lysine → 1,5-Diaminopentane + CO2  (cytosol)
   Genes: G533_RS0107065 [WP_027949347_1]

12. Threonine synthase, EC 4.2.3.1
   H2O + O-Phospho-L-homoserine → Phosphate + L-Threonine  (cytosol)
   Genes: thrC [WP_027948679_1]

Subsystem: Threonine and Lysine Metabolism